C5-Branched dibasic acid metabolism - Streptococcus australis
KEGG pathway saup00660
Organism: Streptococcus australis (Prokaryotes > Bacteria > Bacilli > Streptococcus)
Derived from the reference map by orthology, which does not show that the pathway is active here.
Class: Metabolism > Carbohydrate metabolism

## Isoleucine biosynthesis, pyruvate => 2-oxobutanoate (module M00535, partly present)
Step 1: Pyruvate => (R)-2-Methylmalate. Reaction R07399. No gene is listed for this step.
Step 2: (R)-2-Methylmalate <=> 2-Methylmaleate. (R)-2-Methylmalate <=> 2-Methylmaleate + H2O (R03896, EC 4.2.1.35). Catalysed by 3-isopropylmalate/(R)-2-methylmalate dehydratase large subunit: leuC (NCTC3168_01782); 3-isopropylmalate/(R)-2-methylmalate dehydratase small subunit: leuD (NCTC3168_01781).
Step 3: 2-Methylmaleate <=> D-erythro-3-Methylmalate. 2-Methylmaleate + H2O <=> D-erythro-3-Methylmalate (R03898, EC 4.2.1.35). Catalysed by 3-isopropylmalate/(R)-2-methylmalate dehydratase large subunit: leuC; 3-isopropylmalate/(R)-2-methylmalate dehydratase small subunit: leuD.
Step 4: D-erythro-3-Methylmalate <=> 2-Oxobutanoate. 2-Oxobutanoate + CO2 + NADH + H+ <=> D-erythro-3-Methylmalate + NAD+ (R00994, EC 1.1.1.85). Catalysed by 3-isopropylmalate dehydrogenase: leuB (NCTC3168_01784).

## Further reactions
Pyruvate => (S)-2-Acetolactate. (S)-2-Acetolactate + CO2 <=> 2 Pyruvate (R00226, EC 2.2.1.6). Catalysed by acetolactate synthase I/II/III large subunit: ilvB (NCTC3168_00362); acetolactate synthase I/III small subunit: ilvH (NCTC3168_00361).
(S)-2-Acetolactate => (R)-Acetoin. (S)-2-Acetolactate <=> (R)-Acetoin + CO2 (R02948, EC 4.1.1.5). Catalysed by acetolactate decarboxylase: aldB (NCTC3168_01395).
